Dimethylallyl diphosphate biosynthesis in Clostridium ragsdalei P11

Class: Isoprenoid biosynthesis. Proteins placed by automatic annotation (unreviewed entries).

Sub-pathway: dimethylallyl diphosphate from (2E)-4-hydroxy-3-methylbutenyl diphosphate
Step 1 of 1: 4-hydroxy-3-methylbut-2-enyl diphosphate reductase (EC 1.17.7.4). Genes: ispH (CLRAG_30880, A0A1A6AM65)
  dimethylallyl diphosphate + 2 oxidized [2Fe-2S]-[ferredoxin] + H2O = (2E)-4-hydroxy-3-methylbut-2-enyl diphosphate + 2 reduced [2Fe-2S]-[ferredoxin] + 2 H(+) [RHEA:24825]
  isopentenyl diphosphate + 2 oxidized [2Fe-2S]-[ferredoxin] + H2O = (2E)-4-hydroxy-3-methylbut-2-enyl diphosphate + 2 reduced [2Fe-2S]-[ferredoxin] + 2 H(+) [RHEA:24488]
